Terpenoid backbone biosynthesis in Candidatus Pelagibacter sp. IMCC9063
Subsystem of KBase model GCF_000195085.1, a genome-scale metabolic model of Candidatus Pelagibacter sp. IMCC9063. It holds 12 reactions and 7 genes.
The model file names no subsystems; reactions are grouped by the subsystem or pathway that their identifiers have in BiGG, VMH, KEGG or MetaCyc, so a group may be only a fragment of its pathway.

1. dimethyallyl diphosphate:NADP+ oxidoreductase, EC 1.17.1.2
   NADPH + H+ + 1-Hydroxy-2-methyl-2-butenyl 4-diphosphate => H2O + NADP + DMAPP  (cytosol)
   Genes: SAR11G3_RS03210

2. Dimethylallyl-diphosphate:isopentenyl-diphosphate, EC 2.5.1.1
   Isopentenyldiphosphate + DMAPP => PPi + H+ + Geranyldiphosphate  (cytosol)
   Genes: SAR11G3_RS06645 and SAR11G3_RS04630

3. Geranyl-diphosphate:isopentenyl-diphosphate geranyltrans-transferase, EC 2.5.1.10
   Isopentenyldiphosphate + Geranyldiphosphate => PPi + H+ + Farnesyldiphosphate  (cytosol)
   Genes: SAR11G3_RS06645 and SAR11G3_RS04630

4. trans,trans-Farnesyl-diphosphate:isopentenyl-diphosphate farnesyltranstransferase, EC 2.5.1.29
   Isopentenyldiphosphate + Farnesyldiphosphate => PPi + H+ + Geranylgeranyl diphosphate  (cytosol)
   Genes: SAR11G3_RS04630

5. Undecaprenyl diphosphate synthase, EC 2.5.1.31
   8 Isopentenyldiphosphate + Farnesyldiphosphate <=> 8 PPi + 8 H+ + Bactoprenyl diphosphate  (cytosol)
   Genes: SAR11G3_RS04850

6. 1-Deoxy-D-xylulose-5-phosphate isomeroreductase, EC 1.1.1.267
   NADP + 2-C-methyl-D-erythritol4-phosphate <=> NADPH + H+ + 1-deoxy-D-xylulose5-phosphate  (cytosol)
   Genes: SAR11G3_RS04860

7. 1-hydroxy-2-methyl-2-(E)-butenyl 4-diphosphate reductase (dmpp), EC 1.17.1.2
   NADH + H+ + 1-Hydroxy-2-methyl-2-butenyl 4-diphosphate => H2O + NAD + DMAPP  (cytosol)
   Genes: SAR11G3_RS03210

8. isopentenyl-diphosphate:NAD+ oxidoreductase, EC 1.17.1.2
   NADH + H+ + 1-Hydroxy-2-methyl-2-butenyl 4-diphosphate => H2O + NAD + Isopentenyldiphosphate  (cytosol)
   Genes: SAR11G3_RS03210

9. CTP: 2-C-Methyl-D-erythritol 4-phosphate cytidylyltransferase, EC 2.7.7.60
   CTP + 2-C-methyl-D-erythritol4-phosphate <=> PPi + 4--cytidine5-diphospho-2-C-methyl-D-erythritol  (cytosol)
   Genes: SAR11G3_RS04985

10. ATP:4-(Cytidine 5'-diphospho)-2-C-methyl-D-erythritol 2-phosphotransferase, EC 2.7.1.148
   ATP + 4--cytidine5-diphospho-2-C-methyl-D-erythritol <=> ADP + H+ + 2-phospho-4--cytidine5-diphospho-2-C-methyl-D-erythritol  (cytosol)
   Genes: SAR11G3_RS03310

11. 2-Phospho-4-(cytidine 5'-diphospho)-2-C-methyl-D-erythritol CMP-lyase (cyclizing), EC 4.6.1.12
   2-phospho-4--cytidine5-diphospho-2-C-methyl-D-erythritol <=> CMP + 2-C-methyl-D-erythritol2-4-cyclodiphosphate  (cytosol)
   Genes: SAR11G3_RS04985

12. isopentenyl-diphosphate:NAD(P)+ oxidoreductase, EC 1.17.1.2
   NADPH + H+ + 1-Hydroxy-2-methyl-2-butenyl 4-diphosphate => H2O + NADP + Isopentenyldiphosphate  (cytosol)
   Genes: SAR11G3_RS03210